MapMan bin: protein > postranslational modification > kinase;DNA > synthesis/chromatin structure
Species: Chlamydomonas reinhardtii
Database: MapMan bin assignment (MapMan 3, JGI v5.5)
Parent bin: protein > postranslational modification > kinase;DNA

Genes assigned to this bin (1):
- CHLRE_10g463450v5 (uncharacterized protein)
